# Redox homeostasis > thiol-based redox regulation > thioredoxin activities > Z-type thioredoxin

Organism: Oryza sativa ssp. japonica
Source: MapMan bin assignment (PLAZA 5.0)

Genes assigned to this bin (1):
- LOC4345435 (thioredoxin-like protein CITRX, chloroplastic)

Identifier: 10.4.3.7
Parent bin: Redox homeostasis > thiol-based redox regulation > thioredoxin activities
